Nucleotides in Halofilum ochraceum XJ16
Subsystem of EMBL GEMs Halofilum ochraceum XJ16, a genome-scale metabolic model of Halofilum ochraceum XJ16. It holds 3 reactions and 2 genes.
The model file names no subsystems; reactions are grouped by the subsystem or pathway that their identifiers have in BiGG, VMH, KEGG or MetaCyc, so a group may be only a fragment of its pathway.

- CMP + CTP ⇌ 2 CDP in the cytosol. Adenylate kinase, encoded by WP_067563720.1.
- CTP + DCMP ⇌ CDP + DCDP in the cytosol. Adenylate kinase, encoded by WP_067563720.1.
- ATP + H+ + Sulfate → Adenosine 5'-phosphosulfate + Diphosphate in the cytosol. Sulfate adenylyltransferase (EC 2.7.7.4), encoded by WP_067563898.1.